Organism: Glaciimonas PAMC28666, genome GCF_016917355.1 (Betaproteobacteria); 7 of 9 orthologous groups of one pathway present.

- FolE, GTP cyclohydrolase I (COG0302; EC 3.5.4.16): JQN73_RS09265 (WP_205322764.1, 235 aa)
- NIF3, GTP cyclohydrolase II (COG0327; EC 3.5.4.16): JQN73_RS06105 (WP_205322220.1, 260 aa)
- FolB, Dihydroneopterin aldolase (COG1539; EC 4.1.2.25): JQN73_RS09790 (WP_205322857.1, 138 aa), JQN73_RS15275 (WP_205319709.1, 151 aa)
- FolK, 7,8-dihydro-6-hydroxymethylpterin-pyrophosphokinase (COG0801; EC 2.7.6.3): JQN73_RS10845 (WP_205323025.1, 162 aa)
- FolP, Dihydropteroate synthase (COG0294; EC 2.5.1.15): JQN73_RS19050 (WP_205320519.1, 280 aa)
- FolC, Folylpolyglutamate synthase/Dihydrofolate synthase (COG0285; EC 6.3.2.12;EC 6.3.2.17): JQN73_RS21235 (WP_205320894.1, 440 aa)
- FolA, Dihydrofolate reductase (COG0262; EC 1.5.1.3): JQN73_RS03795 (WP_205321830.1, 175 aa)
Not found in this genome: FolE2 (COG1469), PhoA (COG1785)

Pathway or system: Folate biosynthesis.
